Isopentenyl diphosphate biosynthesis via DXP pathway in Sphingomonas aerolata

Class: Isoprenoid biosynthesis. Proteins placed by automatic annotation (unreviewed entries).

Sub-pathway: isopentenyl diphosphate from 1-deoxy-D-xylulose 5-phosphate
Step 1 of 6: 1-deoxy-D-xylulose-5-phosphate reductoisomerase (EC 1.1.1.267). Genes: dxr (C8J24_2547, A0A2T4YS19)
  2-C-methyl-D-erythritol 4-phosphate + NADP(+) = 1-deoxy-D-xylulose 5-phosphate + NADPH + H(+) [RHEA:13717]
Step 3 of 6: 4-(cytidine 5'-diphospho)-2-C-methyl-D-erythritol kinase (EC 2.7.1.148). Genes: ispE (C8J24_0372, A0A2T4YTE1)
  4-CDP-2-C-methyl-D-erythritol + ATP = 4-CDP-2-C-methyl-D-erythritol 2-phosphate + ADP + H(+) [RHEA:18437]
Step 4 of 6: 2-C-methyl-D-erythritol 2,4-cyclodiphosphate synthase (EC 4.6.1.12); 2-C-methyl-D-erythritol 4-phosphate cytidylyltransferase (EC 2.7.7.60). Genes: ispDF (C8J24_3073, A0A2T4YN84)
  4-CDP-2-C-methyl-D-erythritol 2-phosphate = 2-C-methyl-D-erythritol 2,4-cyclic diphosphate + CMP [RHEA:23864]
  2-C-methyl-D-erythritol 4-phosphate + CTP + H(+) = 4-CDP-2-C-methyl-D-erythritol + diphosphate [RHEA:13429]
Step 5 of 6: (E)-4-hydroxy-3-methylbut-2-enyl-diphosphate synthase (flavodoxin) (EC 1.17.7.3). Genes: ispG (C8J24_0914, A0A2T4YUN4)
  (2E)-4-hydroxy-3-methylbut-2-enyl diphosphate + oxidized [flavodoxin] + H2O + 2 H(+) = 2-C-methyl-D-erythritol 2,4-cyclic diphosphate + reduced [flavodoxin] [RHEA:43604]
Step 6 of 6: 4-hydroxy-3-methylbut-2-enyl diphosphate reductase (EC 1.17.7.4). Genes: ispH (C8J24_0484, A0A2T4YTP6)
  dimethylallyl diphosphate + 2 oxidized [2Fe-2S]-[ferredoxin] + H2O = (2E)-4-hydroxy-3-methylbut-2-enyl diphosphate + 2 reduced [2Fe-2S]-[ferredoxin] + 2 H(+) [RHEA:24825]
  isopentenyl diphosphate + 2 oxidized [2Fe-2S]-[ferredoxin] + H2O = (2E)-4-hydroxy-3-methylbut-2-enyl diphosphate + 2 reduced [2Fe-2S]-[ferredoxin] + 2 H(+) [RHEA:24488]
